Photobacterium_phosphoreum_A12_bc58_testmultiplegenomes (TheMEMOLab/SalmonMicrobialGenomeAtlas_SMGA): Cholesterol metabolism
Organism: Photobacterium phosphoreum
4 reactions and 3 genes.

1. Dimethylallyltranstransferase, EC 2.5.1.1
   Dimethylallyl diphosphate + Isopentenyl diphosphate => Geranyl diphosphate + Diphosphate  (cytosol)
   Genes: Photobacterium_phosphoreum_A12_bc58__testmultiplegenomes.RAST.CDS.1377

2. Geranyltranstransferase, EC 2.5.1.10
   Geranyl diphosphate + Isopentenyl diphosphate => Farnesyl diphosphate + Diphosphate  (cytosol)
   Genes: Photobacterium_phosphoreum_A12_bc58__testmultiplegenomes.RAST.CDS.1377

3. Farnesyltranstransferase (Trans, Trans, Cis-Geranylgeranyl Diphosphate-Generating), EC 2.5.1.-
   Farnesyl diphosphate + Isopentenyl diphosphate => Diphosphate + trans,trans,cis-Geranylgeranyl diphosphate  (cytosol)
   Genes: Photobacterium_phosphoreum_A12_bc58__testmultiplegenomes.RAST.CDS.3363

4. Octaprenyl pyrophosphate synthase, EC 2.5.1.90
   Farnesyl diphosphate + 5 Isopentenyl diphosphate => all-trans-Octaprenyl diphosphate + 5 Diphosphate  (cytosol)
   Genes: Photobacterium_phosphoreum_A12_bc58__testmultiplegenomes.RAST.CDS.961

Genes: Photobacterium_phosphoreum_A12_bc58__testmultiplegenomes.RAST.CDS.1377, Photobacterium_phosphoreum_A12_bc58__testmultiplegenomes.RAST.CDS.3363, Photobacterium_phosphoreum_A12_bc58__testmultiplegenomes.RAST.CDS.961